5-phospho-alpha-D-ribose 1-diphosphate biosynthesis in Cardiobacterium valvarum

Class: Metabolic intermediate biosynthesis. Proteins placed by automatic annotation (unreviewed entries).

Sub-pathway: 5-phospho-alpha-D-ribose 1-diphosphate from D-ribose 5-phosphate (route I)
Step 1 of 1: ribose-phosphate diphosphokinase (EC 2.7.6.1). Genes: prs (NCTC13294_02679, A0A381EFR8)
  D-ribose 5-phosphate + ATP = 5-phospho-alpha-D-ribose 1-diphosphate + AMP + H(+) [RHEA:15609]
